Pathway: Biosynthesis of various plant secondary metabolites - Stenotrophomonas maltophilia K279a
KEGG pathway sml00999
Organism: Stenotrophomonas maltophilia K279a (Prokaryotes > Bacteria > other Gammaproteobacteria > Stenotrophomonas)
The steps and any description are KEGG's general ones. This genome's genes are matched to them by orthology.
Class: Metabolism > Biosynthesis of other secondary metabolites

## Reactions
  L-Methionine => S-Adenosyl-L-methionine. Orthophosphate + Diphosphate + S-Adenosyl-L-methionine <=> ATP + L-Methionine + H2O (R00177, EC 2.5.1.6). Catalysed by S-adenosylmethionine synthetase: metK (Smlt0780).
  cis-beta-D-Glucosyl-2-hydroxycinnamate => cis-2-Hydroxycinnamate. cis-beta-D-Glucosyl-2-hydroxycinnamate + H2O <=> cis-2-Hydroxycinnamate + D-Glucose (R04998, EC 3.2.1.21). Catalysed by beta-glucosidase: bglX (Smlt0449), cgb (Smlt2919), Smlt2569.
  3-Dehydroshikimate => 3,5-Dehydroshikimate. 3-Dehydroshikimate + NADP+ <=> 3,5-Dehydroshikimate + NADPH + H+ (R12885, EC 1.1.1.25). Catalysed by shikimate dehydrogenase: aroE (Smlt4495).

## Compounds on the reference map, across all species
S-Adenosyl-L-methionine; Acetyl-CoA; Oxaloacetate; L-Aspartate; L-Methionine; Phosphoenolpyruvate; L-Tryptophan; L-Phenylalanine; L-Tyrosine; Malonyl-CoA; Anthranilate; Agmatine; p-Coumaroyl-CoA; Chorismate; Prephenate; Caffeoyl-CoA; Geranylgeranyl diphosphate; Feruloyl-CoA; trans-Cinnamate; trans,trans-Farnesyl diphosphate; Indole; Shikimate; Coniferyl alcohol; Squalene; Bergaptol; Xanthotoxol; (S)-2,3-Epoxysqualene; 1-O-Galloyl-beta-D-glucose; 3-(2-Hydroxyphenyl)propanoate; Gallate; Scopolin; Bergapten; Scopoletin; trans-2-Hydroxycinnamate; Xanthotoxin; Isopimpinellin; Dihydrocoumarin; 3-Dehydroshikimate; 5-Hydroxyxanthotoxin; Indoleglycerol phosphate; p-Coumaroylagmatine; Pentagalloylglucose; DIMBOA-glucoside; trans-beta-D-Glucosyl-2-hydroxycinnamate; Nicotianamine; (+)-Pinoresinol; cis-2-Hydroxycinnamate; cis-beta-D-Glucosyl-2-hydroxycinnamate; Coumarin; Zeaxanthin; Dronabinol; Cannabidiol; Gramine; Hordatine A; Hordatine B; Crocetin; Crocin; beta-Amyrin; Echinocystic acid; Ginsenoside Rg1; Quillaic acid; Angelicin; Esculetin; Fraxetin; Marmesin; Psoralen; Scoparone; Umbelliferone; Deoxypodophyllotoxin; Dihydroanhydropodorhizol; Lariciresinol; Matairesinol; Cannabidiolic acid; Podophyllotoxin; 3-Hydroxyindolin-2-one; Indolin-2-one; 2'-Deoxymugineic acid; 3''-Deamino-3''-oxonicotianamine; Mugineic acid; 3-Epihydroxymugineic acid; 3-Epihydroxy-2'-deoxymugineic acid; HBOA; DIBOA; DIBOA-glucoside; Picrocrocin; Safranal; Oleanolic acid; trans-Crocetin (beta-D-glucosyl) (beta-D-gentibiosyl) ester; TRIBOA-glucoside; Isoscopoletin; Osthenol; Demethylsuberosin; Secoisolariciresinol; Feruloylagmatine; (+)-Columbianetin; Crocetin dialdehyde; (3S)-3-Hydroxycyclocitral; Dammarenediol-II; beta-D-Glucosyl crocetin; Bis(beta-D-glucosyl) crocetin; beta-D-Gentiobiosyl crocetin; Cannabigerolate; 3,5,7-Trioxododecanoyl-CoA; 2,4-Dihydroxy-6-pentylbenzoate; (-)-Lariciresinol; (-)-Pinoresinol; (+)-Secoisolariciresinol; Ginsenoside Rb1; Protopanaxadiol; Protopanaxatriol; Ginsenoside Rd; Ginsenoside Rg3; Ginsenoside F2; Ginsenoside F1; beta-Citraurin; Bursehernin; (-)-5'-Demethylyatein; Pluviatolide; 6-Hydroxyferuloyl-CoA; 3-(Aminomethyl)indole; (1H-Indol-3-yl)-N-methylmethanamine; Delta9-Tetrahydrocannabinolate; Sideretin; 2,4-Dihydroxycinnamoyl-CoA; Ginsenoside C-K; (20S)-Ginsenoside Rh2; Ginsenoside Rh1; Bergamottin; Epoxybergamottin; 6',7'-Dihydroxybergamottin; 3,5-Dehydroshikimate; 5,8-Dihydroxypsoralen; 8-Hydroxybergapten; 6,7,8-Trihydroxycoumarin; Quillaic acid 3-O-beta-D-glucuronide; Quillaic acid 3-O-beta-D-galactosyl-1,2-beta-D-glucuronide; Quillaic acid 3-O-beta-D-xylosyl-1,3-(beta-D-galactosyl-1,2)-beta-D-glucuronide; Quillaic acid 3-O-alpha-L-rhamnosyl-1,3-(beta-D-galactosyl-1,2)-beta-D-glucuronide; Quillaic acid 3-O-beta-D-xylosyl-1,3-(beta-D-galactosyl-1,2)-beta-D-glucuronide-28-O-beta-D-fucoside; Quillaic acid 3-O-alpha-L-rhamnosyl-1,3-(beta-D-galactosyl-1,2)-beta-D-glucuronide-28-O-beta-D-fucoside; Quillaic acid 3-O-beta-D-xylosyl-1,3-(beta-D-galactosyl-1,2)-beta-D-glucuronide-28-O-alpha-L-rhamnosyl-1,2-beta-D-fucoside; Quillaic acid 3-O-alpha-L-rhamnosyl-1,3-(beta-D-galactosyl-1,2)-beta-D-glucuronide-28-O-alpha-L-rhamnosyl-1,2-beta-D-fucoside; Quillaic acid 3-O-beta-D-xylosyl-1,3-(beta-D-galactosyl-1,2)-beta-D-glucuronide-28-O-beta-D-xylosyl-1,4-alpha-L-rhamnosyl-1,2-beta-D-fucoside; Quillaic acid 3-O-alpha-L-rhamnosyl-1,3-(beta-D-galactosyl-1,2)-beta-D-glucuronide-28-O-beta-D-xylosyl-1,4-alpha-L-rhamnosyl-1,2-beta-D-fucoside; Quillaic acid 3-O-beta-D-xylosyl-1,3-(beta-D-galactosyl-1,2)-beta-D-glucuronide-28-O-beta-D-xylosyl-1,3-beta-D-xylosyl-1,4-alpha-L-rhamnosyl-1,2-beta-D-fucoside; Quillaic acid 3-O-alpha-L-rhamnosyl-1,3-(beta-D-galactosyl-1,2)-beta-D-glucuronide-28-O-beta-D-xylosyl-1,3-beta-D-xylosyl-1,4-alpha-L-rhamnosyl-1,2-beta-D-fucoside; Quillaic acid 3-O-beta-D-xylosyl-1,3-(beta-D-galactosyl-1,2)-beta-D-glucuronide-28-O-beta-D-apiosyl-1,3-beta-D-xylosyl-1,4-alpha-L-rhamnosyl-1,2-beta-D-fucoside; Quillaic acid 3-O-alpha-L-rhamnosyl-1,3-(beta-D-galactosyl-1,2)-beta-D-glucuronide-28-O-beta-D-apiosyl-1,3-beta-D-xylosyl-1,4-alpha-L-rhamnosyl-1,2-beta-D-fucoside; Quillaic acid 3-O-beta-D-xylosyl-1,3-(beta-D-galactosyl-1,2)-beta-D-glucuronide 28-O-beta-D-apiosyl-1,3-beta-D-xylosyl-1,4-(beta-D-glucosyl-1,3)-alpha-L-rhamnosyl-1,2-(alpha-L-rhamnosyl-1,3)-4-O-acetyl-beta-D-fucoside

## Related pathways
  Glycolysis / Gluconeogenesis; Citrate cycle (TCA cycle); Cysteine and methionine metabolism; Phenylalanine, tyrosine and tryptophan biosynthesis; Terpenoid backbone biosynthesis
